Organism: Erythranthe guttata

Inferred computationally, by protein orthology, from the curated rice pathway; names of forms and residue numbers follow that pathway's proteins.

Steps in order:

Step 1. Activation of E2F:DP complex
Equation: DP:E2F:RBR → DP:E2F + phospho-Migut.K01127.1
Compartment: nucleoplasm
Catalysed by: Phospho-CDKA:CycD, cyclin-dependent protein serine/threonine kinase activity (EC 2.7.11.22)
Where:
  DP:E2F:RBR = complex of Homologues of DP transcription factor, Homologues of E2F2, Migut.K01127.1
  Homologues of DP transcription factor = any of Migut.J01656.1, Migut.K00137.1
  Homologues of E2F2 = any of Migut.J00719.1, Migut.N02463.1
  DP:E2F = complex of Homologues of DP transcription factor, Homologues of E2F2
  phospho-Migut.K01127.1: with phosphorylated residue
  Phospho-CDKA:CycD = complex of CycD, Homologues of Phospho-CDKA-1
  CycD = any of Homologues of CycD2-1, Homologues of CycD3-2
  Homologues of CycD2-1 = any of Migut.E00142.1, Migut.L01441.1
  Homologues of CycD3-2 = any of Migut.B00377.1, Migut.H00399.1, Migut.N02726.1, Migut.L00181.1
  Homologues of Phospho-CDKA-1 = any of phospho-Migut.E01539.1, phospho-Migut.A00185.1
  phospho-Migut.E01539.1: with phosphorylated residue
  phospho-Migut.A00185.1: with phosphorylated residue

Members (sub-pathways included) (34): Migut.A00185.1, Migut.A00558.1, Migut.B00377.1, Migut.B01766.1, Migut.D00092.1, Migut.D00596.1, Migut.D02501.1, Migut.E00142.1, Migut.E00391.1, Migut.E01539.1, Migut.H00399.1, Migut.H01371.1, Migut.I00319.1, Migut.I00367.1, Migut.J00416.1, Migut.J00550.1, Migut.J00719.1, Migut.J01024.1, Migut.J01489.1, Migut.J01656.1, Migut.K00137.1, Migut.K00217.1, Migut.K00660.1, Migut.K01127.1, Migut.L00181.1, Migut.L01304.1, Migut.L01441.1, Migut.L01788.1, Migut.N01267.1, Migut.N01268.1, Migut.N02463.1, Migut.N02703.1, Migut.N02726.1, Migut.O00276.1

These steps make up the pathway: G1/S transition
Plant Reactome R-MGU-9640887

Parent pathway: Mitosis
Contains the pathways:
- Assembly of pre-replication complex (followed by: Activation of pre-replication complex)
- Activation of pre-replication complex